Acetyl-CoA biosynthesis in Exophiala spinifera

Class: Metabolic intermediate biosynthesis. Proteins placed by automatic annotation (unreviewed entries).

Sub-pathway: acetyl-CoA from acetate
Step 1 of 2: acetate kinase (EC 2.7.2.1). Genes: PV08_02321 (A0A0D2C375)
  acetate + ATP = acetyl phosphate + ADP [RHEA:11352]
